Organism: Cylindrospermopsis curvispora GIHE-G1. Proteins placed by automatic annotation (unreviewed entries).

Sub-pathway: 5-aminolevulinate from L-glutamyl-tRNA(Glu)
Step 1 of 2: glutamyl-tRNA reductase (EC 1.2.1.70). Genes: hemA (IAR63_15315, A0A7H0EZH2)
  (S)-4-amino-5-oxopentanoate + tRNA(Glu) + NADP(+) = L-glutamyl-tRNA(Glu) + NADPH + H(+) [RHEA:12344]
Step 2 of 2: glutamate-1-semialdehyde 2,1-aminomutase (EC 5.4.3.8). Genes: hemL (IAR63_06620, A0A7H0F3Q6)
  (S)-4-amino-5-oxopentanoate = 5-aminolevulinate [RHEA:14265]

Sub-pathway: coproporphyrinogen-III from 5-aminolevulinate
Step 1 of 4: porphobilinogen synthase (EC 4.2.1.24). Genes: hemB (IAR63_09055, A0A7H0F582)
  2 5-aminolevulinate = porphobilinogen + 2 H2O + H(+) [RHEA:24064]
Step 4 of 4: uroporphyrinogen decarboxylase (EC 4.1.1.37). Genes: hemE (IAR63_06635, A0A7H0F3Q9)
  uroporphyrinogen III + 4 H(+) = coproporphyrinogen III + 4 CO2 [RHEA:19865]

Sub-pathway: protoporphyrinogen-IX from coproporphyrinogen-III (AdoMet route)
Step 1 of 1: coproporphyrinogen dehydrogenase (EC 1.3.98.3). Genes: hemN (IAR63_04615, A0A7H0F2S8)
  coproporphyrinogen III + 2 S-adenosyl-L-methionine = protoporphyrinogen IX + 2 5'-deoxyadenosine + 2 L-methionine + 2 CO2 [RHEA:15425]

Sub-pathway: protoporphyrinogen-IX from coproporphyrinogen-III (O2 route)
Step 1 of 1: coproporphyrinogen oxidase (EC 1.3.3.3). Genes: hemF (IAR63_00435, A0A7H0F0T5)
  coproporphyrinogen III + O2 + 2 H(+) = protoporphyrinogen IX + 2 CO2 + 2 H2O [RHEA:18257]

Sub-pathway: protoporphyrin-IX from protoporphyrinogen-IX
Step 1 of 1. Genes: hemJ (IAR63_14050, A0A7H0EYV0)
  protoporphyrinogen IX + 3 A = protoporphyrin IX + 3 AH2 [RHEA:62000]

Pathway: protoporphyrin-IX biosynthesis (porphyrin-containing compound metabolism) in Cylindrospermopsis curvispora GIHE-G1.
